MapMan bin: Vesicle trafficking > endocytic trafficking > ESCRT-mediated sorting > ESCRT-I complex > component VPS28
Species: Arabidopsis thaliana
Database: MapMan bin assignment (MapMan store resource 532)
Identifier: 22.3.1.1.2
Parent bin: Vesicle trafficking > endocytic trafficking > ESCRT-mediated sorting > ESCRT-I complex

Genes assigned to this bin (2):
- VPS28-2 (Vacuolar protein sorting-associated protein VPS28 family protein)
- VPS28-1 (vacuolar protein sorting-associated protein-like protein)
